Organism: Canis lupus familiaris

Receptors in cell-cell communication lists:
- LRP5: listed by ConnectomeDB2025; inferred from the human pair; PMID 37166989
- LRP6: listed by ConnectomeDB2025; inferred from the human pair; PMID 37166989
- LRP8: listed by ConnectomeDB2025; inferred from the human pair; PMID 37435859

Ligand: SELENOP